FMN biosynthesis in Desulfurobacterium indicum

Class: Cofactor biosynthesis. Proteins placed by automatic annotation (unreviewed entries).

Sub-pathway: FMN from riboflavin (ATP route)
Step 1 of 1: riboflavin kinase (EC 2.7.1.26); FAD synthase (EC 2.7.7.2). Genes: BLW93_00920 (A0A1R1MN61)
  riboflavin + ATP = FMN + ADP + H(+) [RHEA:14357]
  FMN + ATP + H(+) = FAD + diphosphate [RHEA:17237]
